CTP biosynthesis via salvage pathway in Casuarius casuarius

Class: Pyrimidine metabolism. Proteins placed by automatic annotation (unreviewed entries).

Sub-pathway: CTP from cytidine
Step 1 of 3: uridine/cytidine kinase (EC 2.7.1.48). Genes: Uck2 (CASCAS_R10223, A0A7K8N821)
  uridine + ATP = UMP + ADP + H(+) [RHEA:16825]
  cytidine + ATP = CMP + ADP + H(+) [RHEA:24674]
Step 1 of 3: uridine/cytidine kinase (EC 2.7.1.48). Genes: Uck1 (CASCAS_R06089, A0A7K8MZ52), Uckl1_0 (CASCAS_R08286, A0A7K8NHM1)
  cytidine + ATP = CMP + ADP + H(+) [RHEA:24674]
  uridine + ATP = UMP + ADP + H(+) [RHEA:16825]
